# Pigs
Organism: Rattus norvegicus (translated from human by orthology)
Evidence: text mining, prediction, high-throughput screens or automatic expansion of pathway diagrams; not curated as such by hand
Identifier: Q5XI31
Protein name: GPI-anchor transamidase component PIGS

Text-mined or predicted regulation:
Gata2 (Endothelial transcription factor GATA-2) represses transcription of Pigs [ORegAnno, DoRothEA confidence D; PMID 22951020]
Transcription factors without a cited paper, each regulates transcription of Pigs: Egr1, Ets1, Fos, Tfap2c [PAZAR, DoRothEA confidence D]